Organism: Homo sapiens

Components:
- BRINP1 (BMP/retinoic acid-inducible neural-specific protein 1, UniProt O60477)
- IQSEC1 (IQ motif and SEC7 domain-containing protein 1, UniProt Q6DN90)

hu.MAP: huMAP3_01996.1
Evidence: machine learning method evidence used in automatic assertion (ECO:0008004)

Complex: Predicted complex BRINP1-IQSEC1
Complex Portal accession: CPX-17213